# Cucsa.237820 targets

Organism: Cucumis sativus
Source: PlantRegMap
Method: promoter scan with the factor's binding motif, no further support

Genes with the motif in their promoter (227):
Cucsa.108010, Cucsa.091720, Cucsa.143460, Cucsa.098420, Cucsa.206810, Cucsa.283420, Cucsa.102210, Cucsa.317340, Cucsa.159110, Cucsa.271900, Cucsa.355700, Cucsa.205300, Cucsa.350880, Cucsa.395590, Cucsa.043790, Cucsa.048900, Cucsa.356790, Cucsa.165220, Cucsa.245710, Cucsa.065390, Cucsa.091660, Cucsa.166100, Cucsa.126460, Cucsa.155000, Cucsa.075640,
Cucsa.163130, Cucsa.300820, Cucsa.331880, Cucsa.043120, Cucsa.078550, Cucsa.234080, Cucsa.310540, Cucsa.139340, Cucsa.258660, Cucsa.097870, Cucsa.280810, Cucsa.007820, Cucsa.054590, Cucsa.340320, Cucsa.045690, Cucsa.258500, Cucsa.051190, Cucsa.074650, Cucsa.377830, Cucsa.161180, Cucsa.073220, Cucsa.226990, Cucsa.002980, Cucsa.184930, Cucsa.084810,
Cucsa.184400, Cucsa.275490, Cucsa.048320, Cucsa.232570, Cucsa.267280, Cucsa.273580, Cucsa.385020, Cucsa.338390, Cucsa.160380, Cucsa.081770, Cucsa.156970, Cucsa.197670, Cucsa.011610, Cucsa.303490, Cucsa.386800, Cucsa.085770, Cucsa.048270, Cucsa.116920, Cucsa.058300, Cucsa.330820, Cucsa.185810, Cucsa.258790, Cucsa.050210, Cucsa.104570, Cucsa.256150,
Cucsa.307110, Cucsa.219520, Cucsa.160950, Cucsa.103560, Cucsa.137630, Cucsa.352100, Cucsa.306880, Cucsa.345900, Cucsa.057870, Cucsa.279710, Cucsa.174120, Cucsa.385540, Cucsa.058280, Cucsa.260470, Cucsa.046020, Cucsa.205640, Cucsa.350760, Cucsa.130780, Cucsa.232080, Cucsa.057820, Cucsa.043130, Cucsa.126500, Cucsa.101650, Cucsa.384830, Cucsa.360770,
Cucsa.181020, Cucsa.253520, Cucsa.253280, Cucsa.178280, Cucsa.384950, Cucsa.186150, Cucsa.397710, Cucsa.283530, Cucsa.068430, Cucsa.088150, Cucsa.012220, Cucsa.385210, Cucsa.118190, Cucsa.057740, Cucsa.284230, Cucsa.252690, Cucsa.127870, Cucsa.352830, Cucsa.086960, Cucsa.104910, Cucsa.327730, Cucsa.302380, Cucsa.048440, Cucsa.288760, Cucsa.103090,
Cucsa.185550, Cucsa.192470, Cucsa.236460, Cucsa.178470, Cucsa.059600, Cucsa.097860, Cucsa.129990, Cucsa.034380, Cucsa.380660, Cucsa.398150, Cucsa.308840, Cucsa.102230, Cucsa.083350, Cucsa.319350, Cucsa.395160, Cucsa.175550, Cucsa.341000, Cucsa.142100, Cucsa.176600, Cucsa.207370, Cucsa.078720, Cucsa.321170, Cucsa.212330, Cucsa.184500, Cucsa.133120,
Cucsa.032510, Cucsa.218440, Cucsa.337300, Cucsa.118950, Cucsa.067660, Cucsa.355860, Cucsa.119400, Cucsa.148170, Cucsa.360020, Cucsa.299410, Cucsa.091140, Cucsa.250600, Cucsa.146900, Cucsa.100470, Cucsa.259870, Cucsa.372150, Cucsa.180520, Cucsa.043110, Cucsa.318830, Cucsa.139310, Cucsa.271840, Cucsa.126960, Cucsa.395600, Cucsa.074850, Cucsa.014720,
Cucsa.116340, Cucsa.271280, Cucsa.332600, Cucsa.103350, Cucsa.360580, Cucsa.255010, Cucsa.123720, Cucsa.271270, Cucsa.377980, Cucsa.359210, Cucsa.123380, Cucsa.303720, Cucsa.141920, Cucsa.187410, Cucsa.148340, Cucsa.218780, Cucsa.272220, Cucsa.109800, Cucsa.198430, Cucsa.060570, Cucsa.112070, Cucsa.162080, Cucsa.130470, Cucsa.013920, Cucsa.284730,
Cucsa.332530, Cucsa.074630, Cucsa.302240, Cucsa.173530, Cucsa.004990, Cucsa.340240, Cucsa.143450, Cucsa.338650, Cucsa.048910, Cucsa.056000, Cucsa.392050, Cucsa.133560, Cucsa.272460, Cucsa.248880, Cucsa.047760, Cucsa.311400, Cucsa.087930, Cucsa.318510, Cucsa.043880, Cucsa.394750, Cucsa.102200, Cucsa.352430, Cucsa.311840, Cucsa.248920, Cucsa.123390,
Cucsa.131030, Cucsa.176360
